NAD Metabolism in Paenibacillus terrigena DSM 21567
Subsystem of EMBL GEMs Paenibacillus terrigena DSM 21567, a genome-scale metabolic model of Paenibacillus terrigena DSM 21567. It holds 4 reactions and 4 genes.
The model file names no subsystems; reactions are grouped by the subsystem or pathway that their identifiers have in BiGG, VMH, KEGG or MetaCyc, so a group may be only a fragment of its pathway.

1. Nicotinamide ribonucleotide phosphohydrolase, EC 3.1.3.5
   H2O + NMN => Phosphate + N Ribosylnicotinamide C11H15N2O5  (cytosol)
   Genes: WP_018756117.1 or WP_026263714.1

2. Purine nucleoside phosphorylase, EC 2.4.2.1
   Phosphate + N Ribosylnicotinamide C11H15N2O5 <=> H+ + Nicotinamide + Alpha-D-Ribose 1-phosphate  (cytosol)
   Genes: WP_018756941.1 or WP_018758728.1

3. Nicotinate D-ribonucleotide synthase (ATP), EC 2.7.1.173
   ATP + Nicotinate D-ribonucleoside => ADP + H+ + Nicotinate D-ribonucleotide  (cytosol)
   Genes: WP_018756117.1

4. 5'-nucleotidase, EC 3.1.3.5
   H2O + Nicotinate D-ribonucleotide => Phosphate + Nicotinate D-ribonucleoside  (cytosol)
   Genes: WP_026263714.1